L-lysine degradation via saccharopine pathway in Alysiella crassa

Class: Amino-acid degradation. Proteins placed by automatic annotation (unreviewed entries).

Sub-pathway: glutaryl-CoA from L-lysine
Step 6 of 6: dihydrolipoyllysine-residue succinyltransferase (EC 2.3.1.61). Genes: sucB (NCTC10283_01781, A0A376BTB7)
  N(6)-[(R)-dihydrolipoyl]-L-lysyl-[protein] + succinyl-CoA = N(6)-[(R)-S(8)-succinyldihydrolipoyl]-L-lysyl-[protein] + CoA [RHEA:15213]
